# O-Antigen repeat unit biosynthesis - Gardnerella piotii
KEGG pathway gpt00542
Organism: Gardnerella piotii (Prokaryotes > Bacteria > Actinomycetota > Gardnerella)
The steps and any description are KEGG's general ones. This genome's genes are matched to them by orthology.
Only part of this genome's gene assignments is listed here.
Class: Metabolism > Glycan biosynthesis and metabolism

[Genes]
K9E43_00905: undecaprenyl/decaprenyl-phosphate alpha-N-acetylglucosaminyl 1-phosphate transferase [K02851; EC 2.7.8.33, 2.7.8.35]
